EMBL GEMs Paenibacillus beijingensis DSM 24997: Murein Biosynthesis
Organism: Paenibacillus beijingensis DSM 24997
7 reactions and 4 genes.
The model file names no subsystems; reactions are grouped by the subsystem or pathway that their identifiers have in BiGG, VMH, KEGG or MetaCyc, so a group may be only a fragment of its pathway.

1. Murein D,D-carboxypeptidase (murein5p3p) (periplasm) (MDDCP5pp), EC 3.4.16.4
   H2O + Two linked disacharide pentapeptide and tripeptide murein units (uncrosslinked, middle of chain) => D-Alanine + Two linked disacharide tetrapeptide and tripeptide murein units (uncrosslinked, middle of chain)  (periplasm)
   Genes: WP_082084214.1

2. Murein polymerizing transglycosylase (MPTG)
   2 Undecaprenyl-diphospho-N-acetylmuramoyl-(N-acetylglucosamine)-L-ala-D-glu-meso-2,6-diaminopimeloyl-D-ala-D-ala [cytosol] => 2 H+ [cytosol] + 2 Undecaprenyl diphosphate [cytosol] + Two linked disacharide pentapeptide murein units (uncrosslinked, middle of chain) [periplasm]
   Genes: WP_045670424.1 or WP_045671790.1

3. Murein crosslinking transpeptidase 1A:(A2pm->D-ala) (periplasm) (MCTP1App)
   Two linked disacharide pentapeptide murein units (uncrosslinked, middle of chain) => D-Alanine + Two disacharide linked murein units, pentapeptide crosslinked tetrapeptide (A2pm->D-ala) (middle of chain)  (periplasm)
   Genes: WP_082084088.1

4. Murein D,D-carboxypeptidase (murein5px4p) (periplasm) (MDDCP1pp), EC 3.4.16.4
   H2O + Two disacharide linked murein units, pentapeptide crosslinked tetrapeptide (A2pm->D-ala) (middle of chain) => D-Alanine + Two disacharide linked murein units, tetrapeptide corsslinked tetrapeptide (A2pm->D-ala) (middle of chain)  (periplasm)
   Genes: WP_082084214.1

5. Murein crosslinking transpeptidase 1B:(A2pm->A2pm) (periplasm) (MCTP1Bpp)
   Two linked disacharide pentapeptide murein units (uncrosslinked, middle of chain) => D-Alanyl-D-alanine + Two disacharide linked murein units, pentapeptide corsslinked tripeptide (A2pm->A2pm) (middle of chain)  (periplasm)
   Genes: WP_082084088.1

6. Murein D,D-carboxypeptidase (murein5p5p) (periplasm) (MDDCP3pp), EC 3.4.16.4
   H2O + Two linked disacharide pentapeptide murein units (uncrosslinked, middle of chain) => D-Alanine + Two linked disacharide pentapeptide and tetrapeptide murein units (uncrosslinked, middle of chain)  (periplasm)
   Genes: WP_082084214.1

7. Murein D,D-carboxypeptidase (murein5p4p) (periplasm) (MDDCP4pp), EC 3.4.16.4
   H2O + Two linked disacharide pentapeptide and tetrapeptide murein units (uncrosslinked, middle of chain) => D-Alanine + Two linked disacharide tetrapeptide murein units (uncrosslinked, middle of chain)  (periplasm)
   Genes: WP_082084214.1